# Lysine biosynthesis - Fibrella aestuarina
KEGG pathway fae00300
Organism: Fibrella aestuarina (Prokaryotes > Bacteria > Bacteroidota > Fibrella)
The steps and any description are KEGG's general ones. This genome's genes are matched to them by orthology.
Class: Metabolism > Amino acid metabolism

Lysine biosynthesis, DAP aminotransferase pathway, aspartate => lysine (module M00527, complete in this genome):
1. L-Aspartate => 4-Phospho-L-aspartate. ATP + L-Aspartate <=> ADP + 4-Phospho-L-aspartate (R00480, EC 2.7.2.4). Catalysed by aspartate kinase: FAES_1179, FAES_5227; bifunctional aspartokinase / homoserine dehydrogenase 1: FAES_1445.
2. 4-Phospho-L-aspartate => L-Aspartate 4-semialdehyde. L-Aspartate 4-semialdehyde + Orthophosphate + NADP+ <=> 4-Phospho-L-aspartate + NADPH + H+ (R02291, EC 1.2.1.11). Catalysed by aspartate-semialdehyde dehydrogenase: FAES_0567.
3. L-Aspartate 4-semialdehyde => (2S,4S)-4-Hydroxy-2,3,4,5-tetrahydrodipicolinate. L-Aspartate 4-semialdehyde + Pyruvate <=> (2S,4S)-4-Hydroxy-2,3,4,5-tetrahydrodipicolinate + H2O (R10147, EC 4.3.3.7). Catalysed by 4-hydroxy-tetrahydrodipicolinate synthase: FAES_3176.
4. (2S,4S)-4-Hydroxy-2,3,4,5-tetrahydrodipicolinate => 2,3,4,5-Tetrahydrodipicolinate. 2,3,4,5-Tetrahydrodipicolinate + NAD+ + H2O <=> (2S,4S)-4-Hydroxy-2,3,4,5-tetrahydrodipicolinate + NADH + H+ (R04198, EC 1.17.1.8). Catalysed by 4-hydroxy-tetrahydrodipicolinate reductase: FAES_2955. Alternatively: 2,3,4,5-Tetrahydrodipicolinate + NADP+ + H2O <=> (2S,4S)-4-Hydroxy-2,3,4,5-tetrahydrodipicolinate + NADPH + H+ (R04199, EC 1.17.1.8). Catalysed by 4-hydroxy-tetrahydrodipicolinate reductase: FAES_2955.
5. 2,3,4,5-Tetrahydrodipicolinate <=> LL-2,6-Diaminoheptanedioate. LL-2,6-Diaminoheptanedioate + 2-Oxoglutarate <=> 2,3,4,5-Tetrahydrodipicolinate + L-Glutamate + H2O (R07613, EC 2.6.1.83). Catalysed by LL-diaminopimelate aminotransferase: FAES_4479.
6. LL-2,6-Diaminoheptanedioate <=> meso-2,6-Diaminoheptanedioate (R02735, EC 5.1.1.7). Catalysed by diaminopimelate epimerase: FAES_1877.
7. meso-2,6-Diaminoheptanedioate => L-Lysine. meso-2,6-Diaminoheptanedioate <=> L-Lysine + CO2 (R00451, EC 4.1.1.20). Catalysed by diaminopimelate decarboxylase: FAES_3570.

Lysine biosynthesis, succinyl-DAP pathway, aspartate => lysine (module M00016, partly present):
1. L-Aspartate => 4-Phospho-L-aspartate. Reaction R00480 (FAES_1179, FAES_5227, FAES_1445), as in step 1 of module M00527.
2. 4-Phospho-L-aspartate => L-Aspartate 4-semialdehyde. Reaction R02291 (FAES_0567), as in step 2 of module M00527.
3. L-Aspartate 4-semialdehyde => (2S,4S)-4-Hydroxy-2,3,4,5-tetrahydrodipicolinate. Reaction R10147 (FAES_3176), as in step 3 of module M00527.
4. (2S,4S)-4-Hydroxy-2,3,4,5-tetrahydrodipicolinate => 2,3,4,5-Tetrahydrodipicolinate. Reaction R04198 (FAES_2955), as in step 4 of module M00527. Alternatively: Reaction R04199 (FAES_2955), as in step 4 of module M00527.
5. 2,3,4,5-Tetrahydrodipicolinate => N-Succinyl-2-L-amino-6-oxoheptanedioate. Succinyl-CoA + 2,3,4,5-Tetrahydrodipicolinate + H2O <=> CoA + N-Succinyl-2-L-amino-6-oxoheptanedioate (R04365, EC 2.3.1.117). Catalysed by 2,3,4,5-tetrahydropyridine-2,6-dicarboxylate N-succinyltransferase: dapD (FAES_3168).
6. N-Succinyl-2-L-amino-6-oxoheptanedioate <=> N-Succinyl-LL-2,6-diaminoheptanedioate. N-Succinyl-LL-2,6-diaminoheptanedioate + 2-Oxoglutarate <=> N-Succinyl-2-L-amino-6-oxoheptanedioate + L-Glutamate (R04475, EC 2.6.1.17). Catalysed by acetylornithine/N-succinyldiaminopimelate aminotransferase: FAES_2043.
7. N-Succinyl-LL-2,6-diaminoheptanedioate => LL-2,6-Diaminoheptanedioate. Reaction R02734. No gene is listed for this step.
8. LL-2,6-Diaminoheptanedioate <=> meso-2,6-Diaminoheptanedioate. Reaction R02735 (FAES_1877), as in step 6 of module M00527.
9. meso-2,6-Diaminoheptanedioate => L-Lysine. Reaction R00451 (FAES_3570), as in step 7 of module M00527.

Further reactions:
  meso-2,6-Diaminoheptanedioate => UDP-N-acetylmuramoyl-L-alanyl-gamma-D-glutamyl-meso-2,6-diaminopimelate. ATP + UDP-N-acetylmuramoyl-L-alanyl-D-glutamate + meso-2,6-Diaminoheptanedioate <=> ADP + Orthophosphate + UDP-N-acetylmuramoyl-L-alanyl-gamma-D-glutamyl-meso-2,6-diaminopimelate (R02788, EC 6.3.2.13). Catalysed by UDP-N-acetylmuramoyl-L-alanyl-D-glutamate--2,6-diaminopimelate ligase: FAES_5416.
  UDP-N-acetylmuramoyl-L-alanyl-gamma-D-glutamyl-meso-2,6-diaminopimelate => UDP-N-acetylmuramoyl-L-alanyl-D-glutamyl-6-carboxy-L-lysyl-D-alanyl-D-alanine. ATP + UDP-N-acetylmuramoyl-L-alanyl-gamma-D-glutamyl-meso-2,6-diaminopimelate + D-Alanyl-D-alanine <=> ADP + Orthophosphate + UDP-N-acetylmuramoyl-L-alanyl-D-glutamyl-6-carboxy-L-lysyl-D-alanyl-D-alanine (R04617, EC 6.3.2.10). Catalysed by Alr-MurF fusion protein: FAES_2947; UDP-N-acetylmuramoyl-tripeptide--D-alanyl-D-alanine ligase: FAES_0878.
  L-Homoserine <=> L-Aspartate 4-semialdehyde. L-Homoserine + NAD+ <=> L-Aspartate 4-semialdehyde + NADH + H+ (R01773, EC 1.1.1.3). Catalysed by bifunctional aspartokinase / homoserine dehydrogenase 1: FAES_1445.
  L-Homoserine <=> L-Aspartate 4-semialdehyde. L-Homoserine + NADP+ <=> L-Aspartate 4-semialdehyde + NADPH + H+ (R01775, EC 1.1.1.3). Catalysed by bifunctional aspartokinase / homoserine dehydrogenase 1: FAES_1445.

Modules complete in this genome:
  Lysine biosynthesis, DAP aminotransferase pathway, aspartate => lysine (M00527)
